Organism: Rummeliibacillus stabekisii PP9, genome GCF_001617605.1 (Bacilli); 2 of 6 orthologous groups of one pathway present.

- PckA, Phosphoenolpyruvate carboxykinase, ATP-dependent (COG1866; EC 4.1.1.49): ATY39_RS09490 (WP_066789099.1, 528 aa)
  oxaloacetate + ATP = phosphoenolpyruvate + ADP + CO2
- SuhB, Archaeal fructose-1,6-bisphosphatase (COG0483; EC 3.1.3.11): ATY39_RS01980 (WP_066785081.1, 263 aa)
  beta-D-fructose 1,6-bisphosphate + H2O = beta-D-fructose 6-phosphate + phosphate
Not found in this genome: PpsA (COG0574), PckG (COG1274), Fbp (COG0158), FbpC (COG3855)

Pathway or system: Gluconeogenesis.
